Cobalamin transport and metabolism - Ferrovibrio terrae
KEGG pathway fer04980
Organism: Ferrovibrio terrae (Prokaryotes > Bacteria > Alphaproteobacteria > Ferrovibrio)
Derived from the reference map by orthology, which does not show that the pathway is active here.
Class: Organismal Systems > Digestive system

Interactions and regulation (reference wiring, genes placed by orthology):
- FNB15_00605 [MMAB] activates Cob(II)alamin by binding.
- Cobamide coenzyme activates scpA.
- Cobamide coenzyme binds meaB.
- meaB binds scpA.

Genes:
- FNB15_00605: cob(I)yrinic acid a,c-diamide adenosyltransferase [K00798; EC 2.5.1.17]
- meaB (FNB15_03885): methylmalonyl Co-A mutase-associated GTPase MeaB [K07588; EC 3.6.5.-]
- meaB (FNB15_10615): methylmalonyl Co-A mutase-associated GTPase MeaB [K07588; EC 3.6.5.-]
- scpA (FNB15_06950): methylmalonyl-CoA mutase [K01847; EC 5.4.99.2]
